augustus_masked-scaffold03258-abinit-gene-0.4 targets (part 2 of 3)
Castanea mollissima, PlantRegMap

Genes with the motif in their promoter, continued:
g76846, g3337, augustus_masked-scaffold39784-abinit-gene-0.1, maker-scaffold03466-snap-gene-0.16, g21287, g53171, maker-scaffold05904-augustus-gene-0.18, g73904, g1163, g53611, augustus_masked-scaffold00569-abinit-gene-1.4, g72506, g73521, g49768, augustus_masked-scaffold00766-abinit-gene-0.13, g52311, maker-scaffold12226-augustus-gene-0.8, g43913, augustus_masked-scaffold33564-abinit-gene-0.0, g1429, g74616, maker-scaffold00207-snap-gene-0.26, g36566, g78508, g74825,
augustus_masked-scaffold03705-abinit-gene-0.3, maker-scaffold00124-snap-gene-0.34, g72269, g18548, maker-scaffold00083-augustus-gene-0.28, g76628, g69353, g37490, maker-scaffold10100-snap-gene-0.18, g13325, g59779, maker-scaffold07511-augustus-gene-0.7, g14427, augustus_masked-scaffold17248-abinit-gene-0.2, g34946, maker-scaffold02503-snap-gene-0.15, g47282, g43123, maker-scaffold00379-augustus-gene-0.57, g64494, g77171, g6563, g78414, g70445, g61398,
maker-scaffold04411-augustus-gene-0.15, g78204, augustus_masked-scaffold41024-abinit-gene-0.1, g62133, g36174, g65593, g76999, g50183, g39411, g6532, g25094, augustus_masked-scaffold05993-abinit-gene-0.3, g68961, g57895, g69028, g4266, g6397, g11229, g57804, g52123, maker-scaffold07290-snap-gene-0.13, g41410, g72250, g35639, g64258,
g73871, g79124, maker-scaffold12516-augustus-gene-0.2, g80294, g71933, g2558, g60151, g50992, snap_masked-scaffold00258-abinit-gene-0.39, g33514, g78489, maker-scaffold01856-augustus-gene-0.25, g4481, g38546, g70515, g78619, augustus_masked-scaffold01455-abinit-gene-0.7, maker-scaffold00489-snap-gene-0.38, g54163, g20911, g77979, g49568, g72609, g53990, g13005,
snap_masked-scaffold36251-abinit-gene-0.2, g6795, g14613, g43644, maker-scaffold01391-augustus-gene-0.14, maker-scaffold04858-snap-gene-0.9, g64515, snap_masked-scaffold10881-abinit-gene-0.8, g46377, g10252, g44912, g16541, maker-scaffold01001-augustus-gene-0.35, augustus_masked-scaffold05894-abinit-gene-0.0, g23686, g74084, g74462, g17901, maker-scaffold11644-snap-gene-0.8, g14702, g1758, g60407, g30814, augustus_masked-scaffold03365-abinit-gene-0.7, maker-scaffold01849-augustus-gene-0.30,
g44119, g67407, maker-scaffold20750-snap-gene-0.4, g14844, g41538, augustus_masked-scaffold09223-abinit-gene-0.2, g53736, g79902, g19394, g63988, g35223, g21420, g70232, augustus_masked-scaffold31283-abinit-gene-0.0, g61839, g70904, augustus_masked-scaffold04339-abinit-gene-0.2, g23254, g38159, g43972, g62000, g50014, maker-scaffold00384-snap-gene-0.38, g69225, g39021,
maker-scaffold03890-snap-gene-0.26, maker-scaffold06086-augustus-gene-0.7, g35403, g37730, g78702, maker-scaffold02346-augustus-gene-0.18, g36500, g18002, g6525, g14429, g9512, g8601, augustus_masked-scaffold02107-abinit-gene-0.3, g66812, g25019, g68585, g76246, maker-scaffold00033-snap-gene-1.40, g7414, g62519, g1953, g33433, g49618, g72129, g18989,
g62685, g17793, g73337, g20905, maker-scaffold03387-augustus-gene-0.19, g73948, g17837, g25912, g10068, g56742, g77069, augustus_masked-scaffold10809-abinit-gene-0.1, g28120, maker-scaffold02693-snap-gene-0.37, g75644, g69261, snap_masked-scaffold37550-abinit-gene-0.4, g78024, maker-scaffold04874-augustus-gene-0.8, maker-scaffold01980-snap-gene-0.38, g80020, g68998, maker-scaffold01773-augustus-gene-0.25, maker-scaffold00805-augustus-gene-0.57, g65823,
g21339, g15481, maker-scaffold00418-augustus-gene-0.45, maker-scaffold07897-snap-gene-0.9, snap_masked-scaffold03248-abinit-gene-0.4, g49749, g33001, maker-scaffold10109-snap-gene-0.15, g77482, g42804, g17767, maker-scaffold04342-augustus-gene-0.13, g32369, maker-scaffold00618-augustus-gene-0.44, g73491, g77498, g37160, g80267, g78710, maker-scaffold06085-snap-gene-0.17, g39031, maker-scaffold05785-augustus-gene-0.10, g7898, maker-scaffold01375-snap-gene-0.42, g70355,
g37634, g70224, snap_masked-scaffold03044-abinit-gene-0.10, g4910, maker-scaffold05458-augustus-gene-0.14, maker-scaffold00859-snap-gene-0.56, g51454, g62523, maker-scaffold05357-snap-gene-0.19, g59612, g76183, g69711, g75301, g68297, g48273, g62674, g2857, g65719, maker-scaffold00823-augustus-gene-0.46, g23420, g22840, g78978, augustus_masked-scaffold19447-abinit-gene-0.1, maker-scaffold00258-augustus-gene-0.42, g76083,
g11288, g23426, g68647, augustus_masked-scaffold22765-abinit-gene-0.0, snap_masked-scaffold39397-abinit-gene-0.2, g65386, g48038, maker-scaffold01584-augustus-gene-0.28, g75766, maker-scaffold01026-augustus-gene-0.30, maker-scaffold01859-augustus-gene-0.27, g23872, maker-scaffold01320-augustus-gene-0.38, maker-scaffold01840-snap-gene-0.32, maker-scaffold03942-augustus-gene-0.11, g29632, maker-scaffold01355-augustus-gene-0.32, g55034, g13439, g56730, g69818, maker-scaffold00078-snap-gene-1.47, maker-scaffold03228-augustus-gene-0.18, augustus_masked-scaffold00710-abinit-gene-0.7, g64498,
maker-scaffold19724-augustus-gene-0.2, g41022, maker-scaffold05834-augustus-gene-0.19, maker-scaffold00309-augustus-gene-1.20, g72108, g65461, g70607, g23622, g318, g67714, g79411, g67476, maker-scaffold01565-snap-gene-0.35, g46575, g36833, g15219, g9095, g60823, g72218, g79764, g59503, maker-scaffold04541-snap-gene-0.11, g28669, g55396, g12636,
g15228, g16018, g57760, g58847, g31098, g49723, g79825, g49043, g75486, g75497, maker-scaffold00017-snap-gene-1.67, g57704, g10594, maker-scaffold10634-augustus-gene-0.7, g44920, g27992, g56910, g40607, maker-scaffold06515-snap-gene-0.17, maker-scaffold01881-snap-gene-0.31, snap_masked-scaffold04563-abinit-gene-0.3, g53259, g20593, augustus_masked-scaffold12848-abinit-gene-0.1, g28657,
g50168, g17205, g62054, g29500, g45579, g3889, g62916, g29881, g42013, g63854, g55253, g22348, g67971, g34317, g54340, g15330, maker-scaffold05361-augustus-gene-0.17, maker-scaffold01862-augustus-gene-0.28, g75738, g78136, g46223, g13997, g64766, g66315, g65188,
augustus_masked-scaffold07205-abinit-gene-0.2, g22006, g66184, g62301, maker-scaffold23682-snap-gene-0.3, g45154, g28859, g79181, g37308, g26545, maker-scaffold04980-augustus-gene-0.6, g41761, g49411, g26495, g64920, maker-scaffold12508-snap-gene-0.7, g19174, g74725, g66711, g48495, g69497, snap_masked-scaffold06587-abinit-gene-0.7, g48635, g58911, snap_masked-scaffold00200-abinit-gene-0.21,
g40762, g2544, g63949, g51902, g77807, maker-scaffold11950-snap-gene-0.10, g59867, g33788, g34007, g12283, g15014, maker-scaffold00751-augustus-gene-0.30, maker-scaffold00209-snap-gene-1.34, g6838, g43811, g4223, augustus_masked-scaffold00770-abinit-gene-0.7, maker-scaffold01463-snap-gene-0.37, g42349, g62530, maker-scaffold05219-snap-gene-0.17, maker-scaffold00110-augustus-gene-1.43, maker-scaffold02309-snap-gene-0.24, g2284, snap_masked-scaffold26012-abinit-gene-0.1,
maker-scaffold38284-augustus-gene-0.6, maker-scaffold39884-augustus-gene-0.4, g23488, g54063, g18124, g54002, g13623, g47182, g6836, maker-scaffold00814-snap-gene-0.39, augustus_masked-scaffold12619-abinit-gene-0.0, g51760, g5492, g798, g64695, maker-scaffold01220-snap-gene-0.26, g7069, g73393, maker-scaffold01703-snap-gene-0.41, g22965, g54318, augustus_masked-scaffold00664-abinit-gene-0.3, augustus_masked-scaffold05304-abinit-gene-0.0, g69188, g34896,
g77039, maker-scaffold12156-augustus-gene-0.5, g16832, g53557, g17612, g3779, g5273, maker-scaffold11477-snap-gene-0.9, g64629, g20337, g69212, g37453, g40121, g76190, maker-scaffold04010-snap-gene-0.20, g71312, g30542, g13134, maker-scaffold00232-augustus-gene-1.25, g50879, snap_masked-scaffold20713-abinit-gene-0.1, g78351, maker-scaffold03500-augustus-gene-0.23, g11583, g33458,
g58858, g62975, g35678, g72547, g63657, g62460, g59583, g66010, g64673, g44873, g78849, g71043, g76730, maker-scaffold00361-snap-gene-0.22, g5783, augustus_masked-scaffold02329-abinit-gene-0.0, g34449, g54287, maker-scaffold00890-augustus-gene-0.34, g29990, g62451, g32974, g44356, g80087, g21509,
g42796, g47581, augustus_masked-scaffold04433-abinit-gene-0.4, g59128, g61728, g76663, g25413, augustus_masked-scaffold11792-abinit-gene-0.0, g29116, g10176, g44365, g62458, g44636, g62963, g58507, g17480, g38512, g13441, g54253, g69547, maker-scaffold00144-snap-gene-1.28, g15578, g69901, g77235, g20882,
g3520, augustus_masked-scaffold07356-abinit-gene-0.3, maker-scaffold00130-snap-gene-1.30, maker-scaffold15013-snap-gene-0.4, g30942, g65880, g7903, maker-scaffold09280-snap-gene-0.9, g59801, g66642, maker-scaffold04100-augustus-gene-0.17, maker-scaffold03873-augustus-gene-0.22, augustus_masked-scaffold00073-abinit-gene-1.13, g62277, g64137, g78208, maker-scaffold02814-augustus-gene-0.15, g7571, g4044, g79788, g78623, g23656, maker-scaffold21108-snap-gene-0.5, g17159, g35541,
g39795, g30992, g5855, g12637, g14854, g41245, g47983, maker-scaffold10037-augustus-gene-0.7, augustus_masked-scaffold00046-abinit-gene-1.3, g8272, maker-scaffold06455-snap-gene-0.18, g78243, g58077, maker-scaffold03541-snap-gene-0.19, g79993, g62398, augustus_masked-scaffold02015-abinit-gene-0.4, g12817, maker-scaffold00451-augustus-gene-0.28, maker-scaffold01558-snap-gene-0.24, g68021, g71603, g39894, g61318, g61440,
g74069, g7141, maker-scaffold02586-augustus-gene-0.25, augustus_masked-scaffold16768-abinit-gene-0.1, g12945, g10193, g71848, g79085, g27025, augustus_masked-scaffold11509-abinit-gene-0.1, g15369, g56358, g28356, g11585, augustus_masked-scaffold04006-abinit-gene-0.3, g69158, g72203, g40834, g9716, g76511, g69043, g23557, maker-scaffold02131-snap-gene-0.28, g75419, g68076,
g54772, g19944, g79113, snap_masked-scaffold01802-abinit-gene-0.18, g51695, g55148, g55386, g75387, augustus_masked-scaffold16456-abinit-gene-0.0, g71460, maker-scaffold00237-snap-gene-0.41, g59160, g34471, g4124, g66601, g16792, g63060, g78468, g26382, g24873, g77082, maker-scaffold15950-snap-gene-0.6, g45311, g73782, g48381,
g77865, g34648, maker-scaffold00962-snap-gene-0.42, g55809, g9474, g49888, g27558, g66165, maker-scaffold02231-snap-gene-0.26, g59958, g48317, g71983, g51858, g67433, maker-scaffold26187-augustus-gene-0.2, g5066, g29302, g74174, g77855, maker-scaffold01009-augustus-gene-0.43, g66640, g71787, g47404, g61179, maker-scaffold01367-augustus-gene-0.38,
g55308, maker-scaffold01147-augustus-gene-0.29, g58174, g62515, g49712, augustus_masked-scaffold03500-abinit-gene-0.4, g42066, snap_masked-scaffold31522-abinit-gene-0.3, g57953, g60576, g63212, snap_masked-scaffold07651-abinit-gene-0.8, g35594, g57098, g57454, g47773, g66774, g60579, g19865, g26235, maker-scaffold01758-snap-gene-0.32, g11496, g9845, g39433, maker-scaffold00726-snap-gene-0.30,
g75052, g74081, g52373, g24337, g69807, g69758, g68135, g79506, g30993, g17329, g32119, g73381, maker-scaffold01098-augustus-gene-0.32, g79620, g18903, g27855, g73804, maker-scaffold16551-augustus-gene-0.3, g23670, g650, maker-scaffold00003-augustus-gene-3.12, g31208, g30083, g80286, g74110,
maker-scaffold39991-augustus-gene-0.5, g30946, maker-scaffold02135-augustus-gene-0.28, g18501, g62188, maker-scaffold05514-augustus-gene-0.23, maker-scaffold13106-augustus-gene-0.4, g77381, g50160, augustus_masked-scaffold00932-abinit-gene-0.15, g13419, maker-scaffold02744-snap-gene-0.22, g38757, g37103, g34750, g11034, g4539, g53402, g32870, maker-scaffold01921-augustus-gene-0.26, g73625, maker-scaffold02266-augustus-gene-0.22, g39293, g51926, g48492,
g8265, g21242, g58475, g55313, maker-scaffold00780-snap-gene-0.47, augustus_masked-scaffold11702-abinit-gene-0.2, g14189, g77075, g10129, augustus_masked-scaffold04704-abinit-gene-0.5, g32814, augustus_masked-scaffold08507-abinit-gene-0.0, g74803, maker-scaffold02268-snap-gene-0.23, g51336, g61291, g77236, g33586, maker-scaffold00744-snap-gene-0.62, g69632, g40106, g34123, g68422, maker-scaffold02359-snap-gene-0.23, g31601,
g32303, maker-scaffold00110-augustus-gene-1.44, g74231, snap_masked-scaffold03390-abinit-gene-0.20, maker-scaffold02650-augustus-gene-0.19, g46166, augustus_masked-scaffold05524-abinit-gene-0.1, g67782, g57671, snap_masked-scaffold06349-abinit-gene-0.10, g60618, g10841, g59407, g78077, g20862, g25543, maker-scaffold02162-snap-gene-0.25, augustus_masked-scaffold01813-abinit-gene-0.0, g75006, g1920, g61027, snap_masked-scaffold02570-abinit-gene-0.13, augustus_masked-scaffold04736-abinit-gene-0.0, g74623, g65612,
g29672, g1565, g78772, g78916, g73973, g12123, g58803, g21335, g14280, g76017, g60739, snap_masked-scaffold00536-abinit-gene-0.28, g19803, augustus_masked-scaffold18638-abinit-gene-0.0, g1488, augustus_masked-scaffold02573-abinit-gene-0.8, g44639, g61644, augustus_masked-scaffold05173-abinit-gene-0.2, maker-scaffold09036-augustus-gene-0.7, g31070, g58723, snap_masked-scaffold00386-abinit-gene-0.14, snap_masked-scaffold40299-abinit-gene-0.2, augustus_masked-scaffold09467-abinit-gene-0.1,
maker-scaffold30699-augustus-gene-0.5, g7539, g60791, maker-scaffold14811-augustus-gene-0.4, g66842, g55175, g51767, g75508, g11927, g76910, g5191, g49845, g80061, maker-scaffold00978-augustus-gene-0.40, g58287, g13689, g46838, g4191, g44659, g77631, g63940, g1226, g23887, g23683, g76686,
g51155, g70924, augustus_masked-scaffold13254-abinit-gene-0.0, maker-scaffold00229-snap-gene-1.28, maker-scaffold01482-augustus-gene-0.24, g74606, g72222, g32241, maker-scaffold04467-augustus-gene-0.8, g70028, g79248, maker-scaffold12933-snap-gene-0.9, g3028, g79089, augustus_masked-scaffold02691-abinit-gene-0.6, g27244, g72612, g26300, g23660, maker-scaffold28024-augustus-gene-0.3, g25968, g41242, augustus_masked-scaffold05992-abinit-gene-0.4, g59519, g73317,
augustus_masked-scaffold06442-abinit-gene-0.1, g67157, g79483, g77543, g61061, maker-scaffold02269-snap-gene-0.33, maker-scaffold00653-snap-gene-0.49, g70874, g78173, g12611, g43409, g1328, g65316, g48607, g49623, g65407, snap_masked-scaffold18865-abinit-gene-0.1, g5367, maker-scaffold23384-augustus-gene-0.3, g38135, g31987, g72112, g64813, g80196, g66925,
g35477, g41, g6474, maker-scaffold06691-snap-gene-0.14, maker-scaffold04049-snap-gene-0.25, snap_masked-scaffold06052-abinit-gene-0.9, g79866, g19850, g51727, g48512, g24596, g48767, g1822, g33242, g71626, g40430, maker-scaffold00661-snap-gene-0.41, g20701, maker-scaffold00237-augustus-gene-0.31, maker-scaffold25410-augustus-gene-0.3, g11524, maker-scaffold00021-augustus-gene-0.52, g24363, augustus_masked-scaffold01600-abinit-gene-0.4, g67469,
g23272, g64409, g11428, g75830, g4506, g74817, maker-scaffold00761-augustus-gene-0.50, g22138, g7278, maker-scaffold01061-augustus-gene-0.30, snap_masked-scaffold04699-abinit-gene-0.9, snap_masked-scaffold32004-abinit-gene-0.1, g61232, g25292, g4984, g65526, g78135, maker-scaffold02719-augustus-gene-0.25, g60171, g17388, g57162, augustus_masked-scaffold16195-abinit-gene-0.0, g72340, snap_masked-scaffold06753-abinit-gene-0.14, g80055,
snap_masked-scaffold35378-abinit-gene-0.3, maker-scaffold00432-snap-gene-0.37, maker-scaffold02238-snap-gene-0.23, g79860, g61301, g8623, maker-scaffold28088-augustus-gene-0.9, maker-scaffold15053-augustus-gene-0.4, g24715, g66772, g78314, g52214, g47096, g50058, g78615, maker-scaffold01527-augustus-gene-0.27, g46425, maker-scaffold04165-augustus-gene-0.21, g71072, maker-scaffold00325-snap-gene-0.42, g3906, g80073, g79793, g72650, g47745,
g53907, g37588, g61683, g36210, g72720, g65203, g38904, g58652, maker-scaffold04269-augustus-gene-0.26, g38377, augustus_masked-scaffold06509-abinit-gene-0.3, g47580, g15589, g60934, g51097, g71570, g80146, maker-scaffold02779-augustus-gene-0.16, g47407, g48096, g1987, g66600, g76399, maker-scaffold01441-augustus-gene-0.28, g26452,
g40755, augustus_masked-scaffold00381-abinit-gene-0.2, g21557, g18131, g61998, g30767, g77835, g43783, g24090, g26234, g1223, augustus_masked-scaffold00443-abinit-gene-0.4, g32794, g70560, g76518, g4895, g69338, g54908, maker-scaffold04070-snap-gene-0.14, g15061, g34891, g41460, g56806, snap_masked-scaffold05793-abinit-gene-0.11, g63645,
g13345, g43622, maker-scaffold01366-snap-gene-0.29, g29921, g51254, g7042, g20107, g8050, g27849, g69702, g70452, maker-scaffold01812-snap-gene-0.40, g4907, g79244, maker-scaffold15109-augustus-gene-0.7, augustus_masked-scaffold01462-abinit-gene-0.6, maker-scaffold00082-snap-gene-0.37, g72044, g18858, augustus_masked-scaffold05635-abinit-gene-0.1, maker-scaffold04829-snap-gene-0.16, maker-scaffold02784-augustus-gene-0.30, g8244, g54659, g5372,
g10852, g42425, g15438, g59909, g8209, g57530, g80247, g45252, g67802, g77025, g38877, g43888, g65434, g59170, g61934, g16584, g56966, g68891, g71073, g75513, maker-scaffold04816-augustus-gene-0.21, g20070, g73106, g35182, augustus_masked-scaffold15527-abinit-gene-0.1,
maker-scaffold20856-augustus-gene-0.2, g56619, g51177, augustus_masked-scaffold03112-abinit-gene-0.0, g8157, g36659, maker-scaffold09123-snap-gene-0.18, g22843, g76250, g40929, snap_masked-scaffold02395-abinit-gene-0.32, g60417, g74185, maker-scaffold14132-snap-gene-0.7, maker-scaffold01545-augustus-gene-0.17, maker-scaffold15608-snap-gene-0.8, g75831, g76208, maker-scaffold03113-augustus-gene-0.13, g59500, g8572, g50865, g79280, g79859, g49696,
g16760, g32598, g73261, g15338, g8162, snap_masked-scaffold14395-abinit-gene-0.3, maker-scaffold00301-augustus-gene-1.17, maker-scaffold00640-snap-gene-0.55, g43222, g23673, g78281, g26509, g2907, augustus_masked-scaffold01955-abinit-gene-0.6, augustus_masked-scaffold14703-abinit-gene-0.2, g72022, g15030, g58473, g54084, g77076, g50488, g16090, maker-scaffold13404-augustus-gene-0.15, g73664, augustus_masked-scaffold08010-abinit-gene-0.2,
maker-scaffold03311-snap-gene-0.22, g12043, g29121, maker-scaffold00062-augustus-gene-0.20, maker-scaffold09582-augustus-gene-0.5, g68783, g7155, snap_masked-scaffold27663-abinit-gene-0.1, augustus_masked-scaffold03999-abinit-gene-0.1, augustus_masked-scaffold01840-abinit-gene-0.12, g5892, maker-scaffold04189-snap-gene-0.19, g54367, g1224, augustus_masked-scaffold00318-abinit-gene-1.7, g74800, maker-scaffold01470-augustus-gene-0.25, g66474, g24617, augustus_masked-scaffold14610-abinit-gene-0.0, g46167, maker-scaffold03191-snap-gene-0.20, g61207, g70652, g17004,
g55560, g52836, g36332, augustus_masked-scaffold11251-abinit-gene-0.1, maker-scaffold12161-augustus-gene-0.3, g73386, g45999, g53602, maker-scaffold03037-augustus-gene-0.29, g17448, g40904, g54244, g59582, g72599, g41950, maker-scaffold01455-snap-gene-0.45, g70229, g74077, g1827, maker-scaffold00293-augustus-gene-0.32, g6862, g36692, g63702, snap_masked-scaffold37786-abinit-gene-0.1, g33809,
g40936, g19004, g77966, g51793, g38018, g76965, augustus_masked-scaffold00395-abinit-gene-0.1, maker-scaffold01245-snap-gene-0.39, augustus_masked-scaffold05029-abinit-gene-0.4, g272, maker-scaffold06455-snap-gene-0.17, augustus_masked-scaffold05591-abinit-gene-0.5, g5990, g16748, g49070, maker-scaffold00640-augustus-gene-0.46, g17626, g43387, g66773, g59374, g59059, g24508, augustus_masked-scaffold34747-abinit-gene-0.1, g67983, augustus_masked-scaffold32267-abinit-gene-0.1,
g68282, g69180, augustus_masked-scaffold01448-abinit-gene-0.6, g63144, g10124, g21059, augustus_masked-scaffold22025-abinit-gene-0.0, g73895, g45375, augustus_masked-scaffold00732-abinit-gene-0.8, maker-scaffold00384-snap-gene-0.36, augustus_masked-scaffold11281-abinit-gene-0.1, g14623, g79042, g4364, g17931, g17599, g40794, maker-scaffold32942-snap-gene-0.6, g73084, snap_masked-scaffold03404-abinit-gene-0.13, g279, g35978, maker-scaffold00055-augustus-gene-1.38, g6510,
g74472, g7361, g76576, augustus_masked-scaffold41151-abinit-gene-0.0, g4187, g63380, g20392, g26389, g78845, g56304, g45599, maker-scaffold02563-augustus-gene-0.14, g19365, g33210, augustus_masked-scaffold13889-abinit-gene-0.2, g68541, maker-scaffold00695-augustus-gene-0.32, g52467, g15380, augustus_masked-scaffold05630-abinit-gene-0.0, g53647, g28176, g69798, g22878, g16716,
g2895, g13879, g56969, g60962, g38870, g57518, g38150, g17500, g59224, g59947, g71518, maker-scaffold02303-augustus-gene-0.25, snap_masked-scaffold04584-abinit-gene-0.6, g4757, g15586, g53260, g3164, maker-scaffold01913-snap-gene-0.22, maker-scaffold01110-augustus-gene-0.32, g18121, snap_masked-scaffold12685-abinit-gene-0.2, g34151, maker-scaffold04603-snap-gene-0.26, maker-scaffold00678-snap-gene-0.24, maker-scaffold02333-augustus-gene-0.18,
g29616, g69161, augustus_masked-scaffold04836-abinit-gene-0.2, g9488, g73730, g78268, augustus_masked-scaffold04511-abinit-gene-0.7, snap_masked-scaffold00059-abinit-gene-1.19, g41799, maker-scaffold03416-snap-gene-0.30, g39799, g21900, g5251, augustus_masked-scaffold06416-abinit-gene-0.3, maker-scaffold00306-augustus-gene-0.16, snap_masked-scaffold01447-abinit-gene-0.18, g54902, augustus_masked-scaffold05304-abinit-gene-0.5, g47800, augustus_masked-scaffold00956-abinit-gene-0.9, g12675, g36944, g13750, maker-scaffold01976-snap-gene-0.35, augustus_masked-scaffold05596-abinit-gene-0.0,
g30960, g76753, g50503, augustus_masked-scaffold02110-abinit-gene-0.0, g12408, g1085, g33911, maker-scaffold03211-snap-gene-0.31, g51013, g67534, g26664, maker-scaffold10362-augustus-gene-0.3, g48519, augustus_masked-scaffold17225-abinit-gene-0.0, maker-scaffold10230-augustus-gene-0.7, g37106, augustus_masked-scaffold02279-abinit-gene-0.1, g20413, g22325, maker-scaffold00759-snap-gene-0.60, g16742, g4550, g44998, snap_masked-scaffold01132-abinit-gene-0.19, g17607
